L-methionine biosynthesis via salvage pathway in Chryseolinea serpens

Class: Amino-acid biosynthesis. Proteins placed by automatic annotation (unreviewed entries).

Other members. Genes: SAMN04488109_5897 (A0A1M5WQ90)
